hyperphosphatasia with impaired intellectual development syndrome 5
Mus musculus, Rat Genome Database disease ontology annotations

A hyperphosphatasia with impaired intellectual development syndrome that has material basis in homozygous or compound heterozygous mutation in the PIGW gene on chromosome 17q12.

Identifier: DOID:0070432
Synonyms: glycosylphosphatidylinositol biosynthesis defect 11; GPIBD11; HPMRS5; HYPERPHOSPHATASIA WITH INTELLECTUAL DISABILITY SYNDROME 5; Hyperphosphatasia with Mental Retardation Syndrome 5; PIGW-RELATED CONDITION
Parent terms: is a hyperphosphatasia with impaired intellectual development syndrome; is a Glycosylphosphatidylinositol Deficiency
Evidence codes: ISO sequence orthology

Genes annotated directly (1):
- Pigw (phosphatidylinositol glycan anchor biosynthesis, class W): ISO from OMIM
